Teichoic acid biosynthesis - Mycobacteroides immunogenum
KEGG pathway miz00552
Organism: Mycobacteroides immunogenum (Prokaryotes > Bacteria > Actinomycetota > Mycobacteroides)
The steps and any description are KEGG's general ones. This genome's genes are matched to them by orthology.
Class: Metabolism > Glycan biosynthesis and metabolism

Reactions:
  di-trans,poly-cis-Undecaprenyl diphosphate => di-trans,poly-cis-Undecaprenyl phosphate. di-trans,poly-cis-Undecaprenyl diphosphate + H2O <=> di-trans,poly-cis-Undecaprenyl phosphate + Orthophosphate (R05627, EC 3.6.1.27). Catalysed by undecaprenyl-diphosphatase: BAB75_11300, BAB75_13185.
  UDP-N-acetyl-D-glucosamine + di-trans,poly-cis-Undecaprenyl phosphate => N-Acetyl-alpha-D-glucosaminyl-diphospho-ditrans,octacis-undecaprenol. UDP-N-acetyl-D-glucosamine + di-trans,poly-cis-Undecaprenyl phosphate <=> N-Acetyl-alpha-D-glucosaminyl-diphospho-ditrans,octacis-undecaprenol + UMP (R12859, EC 2.7.8.33). Catalysed by UDP-GlcNAc:undecaprenyl-phosphate/decaprenyl-phosphate GlcNAc-1-phosphate transferase: BAB75_07805.

Other genes on the map:
  BAB75_14295: hypothetical protein
